# Valine, leucine and isoleucine degradation - Halanaeroarchaeum sulfurireducens HSR2
KEGG pathway hsu00280
Organism: Halanaeroarchaeum sulfurireducens HSR2 (Prokaryotes > Archaea > Methanobacteriota > Halanaeroarchaeum)
Derived from the reference map by orthology, which does not show that the pathway is active here.
Class: Metabolism > Amino acid metabolism

## Reactions
- L-Leucine <=> 4-Methyl-2-oxopentanoate. L-Leucine + 2-Oxoglutarate <=> 4-Methyl-2-oxopentanoate + L-Glutamate (R01090, EC 2.6.1.42). Catalysed by branched-chain amino acid aminotransferase: ilvE (HLASF_0222), pabC (HLASF_1877).
- Enzyme N6-(dihydrolipoyl)lysine => Enzyme N6-(lipoyl)lysine. Enzyme N6-(dihydrolipoyl)lysine + NAD+ <=> Enzyme N6-(lipoyl)lysine + NADH + H+ (R07618, EC 1.8.1.4). Catalysed by dihydrolipoyl dehydrogenase: lpdA2 (HLASF_2033).
- Propanoyl-CoA => (S)-Methylmalonyl-CoA. ATP + Propanoyl-CoA + HCO3- <=> ADP + Orthophosphate + (S)-Methylmalonyl-CoA (R01859, EC 6.4.1.3). Catalysed by acetyl-CoA/propionyl-CoA/long-chain acyl-CoA carboxylase, biotin carboxylase, biotin carboxyl carrier protein: accC (HLASF_1696); acetyl-CoA/propionyl-CoA carboxylase carboxyl transferase subunit: accD (HLASF_1698).
- Acetyl-CoA <=> Acetoacetyl-CoA. 2 Acetyl-CoA <=> CoA + Acetoacetyl-CoA (R00238, EC 2.3.1.9). Catalysed by acetyl-CoA C-acetyltransferase: acaB (HLASF_1338).
- Acetyl-CoA + Acetoacetyl-CoA => (S)-3-Hydroxy-3-methylglutaryl-CoA. (S)-3-Hydroxy-3-methylglutaryl-CoA + CoA <=> Acetyl-CoA + H2O + Acetoacetyl-CoA (R01978, EC 2.3.3.10). Catalysed by hydroxymethylglutaryl-CoA synthase: mvaB (HLASF_1718).
- L-Valine <=> 3-Methyl-2-oxobutanoic acid. L-Valine + 2-Oxoglutarate <=> 3-Methyl-2-oxobutanoic acid + L-Glutamate (R01214, EC 2.6.1.42). Catalysed by branched-chain amino acid aminotransferase: ilvE, pabC.
- L-Isoleucine <=> (S)-3-Methyl-2-oxopentanoic acid. L-Isoleucine + 2-Oxoglutarate <=> (S)-3-Methyl-2-oxopentanoic acid + L-Glutamate (R02199, EC 2.6.1.42). Catalysed by branched-chain amino acid aminotransferase: ilvE, pabC.

## Compounds on the reference map, across all species
Acetyl-CoA; Thiamin diphosphate; Succinyl-CoA; Propanoyl-CoA; L-Leucine; 3-Methyl-2-oxobutanoic acid; Acetoacetate; L-Valine; 4-Methyl-2-oxopentanoate; Acetoacetyl-CoA; 2-Methyl-3-oxopropanoate; (S)-3-Hydroxy-3-methylglutaryl-CoA; L-Isoleucine; 2-Methylpropanoyl-CoA; (S)-3-Methyl-2-oxopentanoic acid; (S)-Methylmalonyl-CoA; (R)-3-Amino-2-methylpropanoate; (R)-Methylmalonyl-CoA; Methylmalonate; 3-Methylbutanoyl-CoA; 3-Methylcrotonyl-CoA; 3-Methylglutaconyl-CoA; L-3-Aminoisobutanoate; 2-Methylacetoacetyl-CoA; 2-Methylbut-2-enoyl-CoA; 2-Methylprop-2-enoyl-CoA; (2S,3S)-3-Hydroxy-2-methylbutanoyl-CoA; Branched chain fatty acid; 3-Hydroxyisovaleryl-CoA; (S)-3-Hydroxyisobutyryl-CoA; (S)-3-Hydroxyisobutyrate; (S)-Methylmalonate semialdehyde; Enzyme N6-(lipoyl)lysine; Enzyme N6-(dihydrolipoyl)lysine; 3-Methyl-1-hydroxybutyl-ThPP; [Dihydrolipoyllysine-residue (2-methylpropanoyl)transferase] S-(3-methylbutanoyl)dihydrolipoyllysine; 2-Methyl-1-hydroxypropyl-ThPP; [Dihydrolipoyllysine-residue (2-methylpropanoyl)transferase] S-(2-methylpropanoyl)dihydrolipoyllysine; 2-Methyl-1-hydroxybutyl-ThPP; [Dihydrolipoyllysine-residue (2-methylpropanoyl)transferase] S-(2-methylbutanoyl)dihydrolipoyllysine; (S)-2-Methylbutanoyl-CoA; 3-Hydroxyisovalerate

## Related pathways
- Citrate cycle (TCA cycle); Pyrimidine metabolism; Valine, leucine and isoleucine biosynthesis; Propanoate metabolism; Terpenoid backbone biosynthesis
